Regulon: LOC103830669 targets
Species: Brassica rapa
Database: PlantRegMap

Genes with the motif in their promoter (1215):
LOC103856545, LOC103864815, LOC103852291, LOC103869894, LOC103848998, LOC103841055, LOC103855891, LOC103836045, LOC103860414, LOC103867437, LOC103859434, LOC103867021, LOC103859101, LOC103844892, LOC103861819, LOC103865701, LOC103841686, LOC103864698, LOC103867240, LOC103873270, LOC103862753, LOC103831343, LOC103873188, LOC103841517, LOC103838961,
LOC103841057, LOC103868499, LOC103855900, LOC103862971, LOC103864361, LOC103867941, LOC103834384, LOC103835332, LOC103850941, LOC103873957, LOC103865723, LOC103840609, LOC103836414, LOC103854562, LOC103849674, LOC103834088, LOC103869100, LOC103866369, LOC103849439, LOC103854681, LOC103853830, LOC103833940, LOC103851114, LOC103865678, LOC103841406,
LOC103872343, LOC103864288, LOC103860174, LOC103837529, LOC103853098, LOC103835904, LOC103835677, LOC103848999, LOC103830987, LOC103848195, LOC103840194, LOC103852789, MIR164A, LOC103832073, LOC103842076, LOC103841893, LOC103843674, LOC103870198, LOC103851068, LOC103862344, LOC103859057, LOC103838232, LOC103846307, LOC103872866, LOC103867357,
LOC103872199, LOC103844490, LOC103855561, LOC103840371, LOC103844170, LOC103874116, LOC103863393, LOC103841968, LOC103871655, LOC103843417, LOC103839020, LOC103855745, LOC103871373, LOC103872767, LOC103871431, LOC103835542, LOC103837005, LOC103842584, LOC103849547, LOC103866462, LOC103832072, LOC103858948, LOC103849150, LOC103846602, LOC103860555,
LOC103870695, LOC103842858, LOC103862979, LOC103864318, LOC103860013, LOC103827665, LOC103840388, LOC103872924, LOC103837008, LOC103834341, LOC103871572, LOC103848595, LOC103840904, LOC103838113, LOC103827595, LOC103834577, LOC103859095, LOC103863625, LOC103832213, LOC103860864, LOC103840733, LOC103869865, LOC103849863, LOC103853090, LOC103844777,
LOC103846832, LOC103869205, LOC103868498, LOC103844959, LOC103856575, LOC103842355, LOC103859261, LOC103845456, LOC103859369, LOC103833938, LOC103868563, LOC103871289, LOC103846300, LOC103853278, LOC103833414, LOC103865348, LOC103851681, LOC103849438, LOC103860553, LOC103851742, LOC103843045, LOC103827894, LOC103859653, LOC103848725, LOC103828615,
LOC103849461, LOC103850608, LOC103865343, LOC103851435, LOC103872636, LOC103865049, LOC103835085, LOC103836347, LOC103855980, LOC103864483, LOC103874743, LOC103843642, LOC103870046, LOC103844164, LOC103834142, LOC103843947, LOC103869824, LOC103845214, LOC103872011, LOC103847177, LOC103872655, LOC103837395, LOC103859814, LOC103836215, LOC103844423,
LOC103858170, LOC103872389, LOC103848571, LOC103870864, LOC103858207, LOC103839909, LOC103865693, LOC103832732, LOC103864398, LOC103837952, LOC103849465, LOC103838139, LOC103851050, LOC103847362, LOC103854189, LOC103874728, LOC103844626, LOC103848036, LOC103846425, LOC103839851, LOC103836797, LOC103862189, LOC103853429, LOC103856028, LOC103862766,
LOC103836817, LOC103841217, LOC103857802, LOC103850942, LOC103833142, LOC103869699, LOC103837838, LOC103835035, LOC103847016, LOC103875448, LOC103855495, LOC103847176, LOC103861663, LOC103846856, LOC103856855, LOC103843941, LOC103870110, LOC103861310, LOC103837600, LOC103863397, LOC103846099, LOC103865747, LOC103863021, LOC103847432, LOC103842734,
LOC103863951, LOC103868918, LOC103855742, LOC103868018, LOC103837172, LOC103853211, LOC103840804, LOC103858584, LOC103836914, LOC103853709, LOC103860743, LOC103855584, LOC103851164, LOC103844998, LOC103859461, LOC103837597, LOC103829768, LOC103852622, LOC103857886, LOC103830278, LOC103830604, LOC103854985, LOC103869706, LOC103846799, LOC103855999,
LOC103869472, LOC103861864, LOC103851055, LOC103846455, LOC103854973, LOC103857883, LOC103852951, LOC103839543, LOC103859764, LOC103852454, LOC103831610, LOC103856226, LOC103865096, LOC103837929, LOC103829409, LOC103874470, LOC103851881, LOC103871775, LOC103843459, LOC103859642, LOC103866306, LOC103847793, LOC103861650, LOC103861649, LOC103844573,
LOC103857187, LOC103857492, LOC103872002, LOC103829565, LOC103844500, LOC103855880, LOC103846943, LOC103849231, LOC103861617, LOC103843491, LOC103839903, LOC103834387, LOC103850143, LOC103856714, LOC103853205, LOC103838951, LOC103846875, LOC103837679, LOC103845976, LOC103840746, LOC103843447, LOC103859148, LOC103871371, LOC103859484, LOC103862213,
LOC103864692, LOC103860516, LOC103871535, LOC103845169, LOC103860923, LOC103866831, LOC103830123, LOC103863885, LOC103843428, LOC103830124, LOC103869656, LOC103841161, LOC103870001, LOC103866399, LOC103834255, LOC103852746, LOC103858904, LOC103869533, LOC103849205, LOC103867472, LOC103833547, LOC103847216, LOC103862472, LOC103874558, LOC103855899,
LOC103838254, LOC103831447, LOC103860172, LOC103850650, TRNAP-UGG, LOC103832901, LOC103834840, LOC103839036, LOC103862496, LOC103862942, LOC103853031, LOC103852042, LOC103834245, LOC103834203, LOC103849298, LOC103831162, LOC103844371, LOC103848219, LOC103855071, LOC103835669, LOC103837046, LOC103867300, LOC103860602, LOC103833474, LOC103873036,
LOC103828214, LOC103858598, LOC103832479, LOC103858933, LOC103841305, TRNAM-CAU, LOC103873294, LOC103842151, LOC103847840, LOC103858463, LOC103830313, LOC103839005, LOC103845521, LOC103865595, LOC103862983, LOC103860763, LOC103839575, LOC103865150, LOC103872470, LOC103850664, LOC103829505, LOC103863020, LOC103874909, LOC103852546, LOC103837031,
LOC103869826, LOC103835165, LOC103870125, LOC103847338, LOC103829308, LOC103847241, LOC103865212, LOC103862015, LOC103865214, LOC103832795, LOC103848515, LOC103874648, LOC103867243, LOC103872692, LOC103833763, LOC103830254, LOC103852748, LOC103835587, LOC103835121, LOC103850565, LOC103856184, LOC103858840, LOC103841250, LOC103873963, LOC103865403,
LOC103834845, LOC103853704, LOC103842791, LOC103853101, LOC103838914, LOC103860465, LOC103836348, LOC103849083, LOC103862030, LOC103835090, LOC103856418, LOC103856270, LOC103843885, LOC103862185, LOC103850167, LOC103859970, LOC103839788, LOC103845748, LOC103861573, LOC103852945, LOC103855478, LOC103829260, LOC103867087, LOC103846068, LOC103854187,
LOC103831556, LOC103861927, LOC103864171, LOC103865754, LOC103847074, LOC103870614, LOC103857820, LOC103873429, LOC103853754, LOC103866577, LOC103869896, LOC103869722, LOC103865173, LOC103855282, LOC103832097, LOC103828730, LOC103843547, LOC103840789, LOC103847576, LOC103833017, LOC103828088, LOC103848705, LOC103861070, LOC103846358, LOC103845776,
LOC103844424, LOC103829321, LOC103830136, LOC103857572, LOC103833794, LOC103860043, LOC103865748, LOC103862867, LOC103855477, LOC103851335, LOC103829747, LOC103847283, LOC103827806, LOC103866154, LOC103832136, LOC103832167, LOC103861269, LOC103868712, LOC103831868, LOC103860878, LOC103849793, LOC103843975, LOC103832650, LOC103863384, LOC103861839,
LOC103866031, LOC103867588, LOC103847480, LOC103854380, LOC103829564, LOC103828109, LOC103831068, LOC103874185, LOC103853516, LOC103830462, LOC103872371, LOC103867779, LOC103857742, LOC103831631, LOC103863982, LOC103870534, LOC103865487, LOC103873048, LOC103856099, LOC103864974, LOC103844529, LOC103835407, LOC103869861, LOC103847243, LOC103856922,
LOC103851450, LOC103849859, LOC103839237, LOC103856230, LOC103859192, LOC103867955, LOC103847723, LOC103857740, LOC103830592, LOC103861280, LOC103869707, LOC103872386, LOC103857448, LOC103841455, LOC103836133, LOC103846299, LOC103832095, LOC103852398, LOC103870298, LOC103865677, LOC103867187, LOC103866448, LOC103835837, LOC103842616, LOC103850602,
LOC103842825, LOC103861903, LOC103873813, LOC103869709, LOC103861295, LOC103857040, LOC103827645, LOC103867171, LOC103835413, LOC103842255, LOC103861575, LOC103837839, LOC103832161, LOC103839852, LOC103831330, LOC103850924, LOC103841861, LOC103830041, LOC103859114, LOC103838140, LOC103864486, LOC103830159, LOC103851135, LOC103829396, LOC103841916,
LOC103850864, LOC103847431, LOC103862282, LOC103861968, LOC103861574, LOC103871544, LOC103844028, LOC103855430, LOC103865688, LOC103845086, LOC103864640, LOC103837966, LOC103871429, LOC103857940, LOC103861600, LOC103848743, LOC103829922, LOC103846837, LOC103857365, LOC103828767, LOC103874301, LOC103841207, LOC103842932, LOC103843144, LOC103841408,
LOC103860885, LOC103848460, LOC103866680, LOC103856282, LOC103853794, LOC103853587, LOC103838234, LOC103840181, LOC103852084, LOC103827889, LOC103829947, LOC103838084, LOC103827834, LOC103867480, LOC103873955, LOC103870272, LOC103847761, LOC103844278, LOC103839361, LOC103854944, LOC103830218, LOC103831474, LOC103873005, LOC103868363, LOC103844946,
LOC103830819, LOC103831925, LOC103849740, LOC103857718, LOC103842533, LOC103843009, LOC103870764, LOC103858905, LOC103857186, LOC103830684, LOC103828652, LOC103872068, LOC103860435, LOC103864416, LOC103847305, LOC103249164, LOC103866903, LOC103840721, LOC103867773, LOC103847405, LOC103831331, LOC103854619, LOC103831309, LOC103861534, LOC103847069,
LOC103862019, LOC103845227, LOC103840275, LOC103847184, LOC103852195, LOC103829946, LOC103866346, LOC103855232, LOC103850530, LOC103842296, LOC103834022, LOC103844522, LOC103866259, LOC103863999, LOC103864739, LOC103865722, LOC103838518, LOC103838138, LOC103848941, LOC103855812, LOC103866219, LOC103843675, LOC103871623, LOC103870037, LOC103855302,
LOC103856194, LOC103849564, LOC103828797, LOC103858722, LOC103837906, LOC103831396, LOC103861896, LOC103866372, LOC103829830, LOC103845317, LOC103835856, LOC103837315, LOC103833678, LOC103861514, LOC103846649, LOC103855997, LOC103866544, LOC103843552, LOC103861643, LOC103841436, LOC103874605, LOC103852895, LOC103854898, LOC103838146, LOC103873961,
LOC103860833, LOC103844568, LOC103854986, LOC103857756, LOC103847073, LOC103872602, LOC103849203, LOC103855183, LOC103850994, LOC103846501, LOC103838095, LOC103868166, LOC103845520, LOC103874406, LOC103855123, LOC103833950, LOC103855065, LOC103867446, LOC103846039, LOC103849619, LOC103837957, LOC103873630, LOC103856168, LOC103850905, LOC103849064,
LOC103861552, LOC103875236, LOC103848830, LOC103843439, LOC103829588, LOC103830120, LOC103870722, LOC103860507, LOC103866347, LOC103839929, LOC103850771, LOC103842075, LOC103856894, LOC103840790, LOC103843725, LOC103859567, LOC103858617, LOC103842371, LOC103870547, LOC103844188, LOC103848015, LOC103864334, LOC103837510, LOC103827642, LOC103839119,
LOC103847430, LOC103841750, LOC103837519, LOC103857757, LOC103872608, LOC103856224, LOC103834093, LOC103872751, LOC103862517, LOC103864773, LOC103846132, LOC103834999, LOC103869182, LOC103847406, LOC103833196, LOC103846914, LOC103867185, LOC103828882, LOC103869720, LOC103839445, LOC103851323, LOC103827981, LOC103874907, LOC103832521, LOC103875137,
LOC103834814, LOC103869134, LOC103853797, LOC103868708, LOC103837396, LOC103854162, LOC103827597, LOC103865645, LOC103844775, LOC103867010, LOC103850977, LOC103850671, LOC103872766, LOC103859601, LOC103865946, LOC103827835, LOC103863746, LOC103846020, LOC103835421, LOC103866378, LOC103862273, LOC103859149, LOC103842882, LOC103850327, LOC103866932,
LOC103844636, LOC103856733, LOC103836421, LOC103837798, LOC103832735, LOC103865805, LOC103845438, LOC103846140, LOC103854806, LOC103866916, LOC103832208, LOC103837570, LOC103846702, LOC103861323, LOC103854538, LOC103854444, LOC103850651, LOC103865170, LOC103871649, LOC103834382, LOC103838728, LOC103833873, LOC103849760, LOC103874813, LOC103831801,
LOC103854445, LOC103860596, LOC103858277, LOC103873907, LOC103862334, LOC103867447, LOC103828924, LOC103870294, LOC103867571, LOC103831792, LOC103865405, LOC103829050, LOC103827842, LOC103869893, LOC103874190, LOC103836433, TRNAL-UAG, LOC103841129, LOC103842710, LOC103864479, LOC103844111, LOC103831592, LOC103842200, LOC103834903, LOC103872856,
LOC103869872, LOC103874998, LOC103870205, LOC103833642, LOC103873038, LOC103862924, LOC103846948, LOC103874275, LOC103850484, LOC103867505, LOC103868434, LOC103862121, LOC103836085, TRNAY-GUA, LOC103841019, LOC103871394, LOC103866153, LOC103855124, LOC103830757, LOC103828727, LOC103833793, LOC103867184, LOC103841060, LOC103845560, LOC103846648,
LOC103859783, LOC103856895, LOC103838074, LOC103841208, LOC103846147, LOC103875352, LOC103859163, LOC103872753, LOC103837664, LOC103844489, LOC103833830, LOC103844888, LOC103833038, LOC103851129, LOC103847836, LOC103851364, LOC103828873, LOC103845434, LOC103863183, LOC103867455, LOC103838708, LOC103839263, LOC103831163, LOC103860854, LOC103847191,
LOC103837659, LOC103869863, LOC103856487, LOC103867196, LOC103873815, LOC103859435, LOC103831825, LOC103843160, LOC103840500, LOC103859650, LOC103850907, LOC103249159, LOC103858968, LOC103859542, LOC103859535, LOC103844112, LOC103830547, LOC103868887, LOC103854926, LOC103831229, LOC103867946, LOC103857874, LOC103862337, LOC103869595, LOC103841515,
LOC103861764, LOC103871288, LOC103867094, LOC103857078, LOC103866242, LOC103845437, TRNAR-CCU, LOC103864977, LOC103849070, LOC103846396, LOC103846603, LOC103841606, LOC103866720, LOC103859570, LOC103831244, LOC103834555, LOC103830788, LOC103864261, LOC103831866, LOC103874331, LOC103842973, LOC103852053, LOC103827982, LOC103872514, LOC103863780,
LOC103841017, LOC103841913, LOC103866619, TRNAL-AAG, LOC103869135, LOC103865763, LOC103856976, LOC103853648, LOC103846109, LOC103868970, LOC103830338, LOC103861091, LOC103835724, LOC103872412, LOC103871935, LOC103859147, LOC103855431, LOC103857844, LOC103873631, LOC103873522, LOC103859178, LOC103845928, LOC103835224, LOC103833472, LOC103871090,
LOC103837347, LOC103840285, LOC103855012, LOC103865897, LOC103857913, LOC103835817, LOC103834066, LOC103830498, LOC103840679, LOC103858072, LOC103841891, LOC103851608, LOC103841919, LOC103869937, LOC103833886, LOC103847288, LOC103858089, LOC103869466, LOC103840314, LOC103841159, LOC103870404, LOC103869054, LOC103845997, LOC103873915, LOC103861554,
LOC103851412, LOC103847208, LOC103837881, LOC103852918, LOC103832432, LOC103869615, LOC103857135, LOC103842058, LOC103864328, LOC103829074, LOC103831794, LOC103843405, LOC103835298, LOC103841413, LOC103870345, LOC103855923, LOC103859664, LOC103874914, LOC103873408, LOC103844688, LOC103840718, LOC103863965, LOC103873295, LOC103869483, LOC103839038,
LOC103872080, LOC103852564, LOC103856923, LOC103859631, LOC103846591, LOC103867158, LOC103845104, LOC103841130, LOC103870724, LOC103859208, LOC103844653, LOC103861472, LOC103849667, LOC103856333, LOC103860200, LOC103855813, LOC103838541, LOC103866565, LOC103853087, LOC103840797, LOC103832686, LOC103873785, LOC103847438, LOC103838000, LOC103845046,
LOC103875329, LOC103872169, LOC103836044, LOC103859325, LOC103831354, LOC103835820, LOC103873964, LOC103851902, LOC103866520, LOC103844447, LOC103872132, LOC103836557, LOC103842339, LOC103836049, LOC103859641, LOC103853283, LOC103872658, LOC103841127, LOC103860732, LOC103835022, LOC103858556, LOC103865464, LOC103867121, LOC103860664, LOC103868789,
LOC103866345, LOC103831059, LOC103832304, LOC103867086, LOC103849618, LOC103866047, LOC103834439, LOC103854160, LOC103856956, LOC103835392, LOC103828105, LOC103844557, LOC103866988, LOC103857007, LOC103839217, LOC103834428, LOC103870539, LOC103849546, LOC103833370, LOC103864135, LOC103856123, LOC103873801, TRNAG-GCC, LOC103843530, LOC103850713,
LOC103856211, LOC103851698, LOC103857400, LOC103865215, LOC103867846, LOC103860719, LOC103828970, LOC103849516, LOC103845293, LOC103831975, LOC103873169, LOC103842065, LOC103831341, LOC103842122, LOC103841921, LOC103863699, LOC103838872, LOC103837653, LOC103865773, LOC103838724, LOC103840578, LOC103875031, LOC103845171, LOC103844368, LOC103844467,
LOC103841607, LOC103870352, LOC103867904, LOC103841261, LOC103856576, LOC103852200, LOC103840385, LOC103866931, LOC103836444, LOC103838522, LOC103857185, LOC103836575, LOC103832101, LOC103843793, LOC103834465, LOC103866772, LOC103871173, LOC103857129, LOC103838291, LOC103870088, LOC103870908, LOC103836943, LOC103846704, LOC103848908, LOC103827964,
LOC103844993, LOC103829662, LOC103859426, LOC103835827, LOC103858074, LOC103845536, LOC103867416, LOC103869908, LOC103847037, LOC103872496, LOC103829683, LOC103840205, LOC103870817, LOC103859965, LOC103842922, LOC103873189, LOC103846587, LOC103836996, LOC103831337, LOC103842157, LOC103870382, LOC103866482, LOC103828263, LOC103840372, TRNAL-CAA,
LOC103830440, LOC103828537, LOC103856305, LOC103844165, LOC103856558, LOC103845213, LOC103860382, LOC103848786, LOC103829462, LOC103869630, LOC103843435, LOC103854960, LOC103855942, LOC103844778, LOC103855253, LOC103828621, LOC103869849, LOC103841245, LOC103871767, LOC103853592, LOC103859191, LOC103848074, LOC103871011, LOC103874264, LOC103866930,
LOC103856204, LOC103860491, LOC103873479, LOC103855882, LOC103870925, LOC103869372, LOC103830609, LOC103850774, LOC103873279, LOC103844825, LOC103827860, LOC103846667, LOC103862722, LOC103872082, LOC103848054, LOC103846647, LOC103838803, LOC103830769, LOC103830727, LOC103847655, LOC103847698, LOC103839232, LOC103853072, LOC103831294, LOC103838314,
LOC103858639, LOC103861631, LOC103850264, LOC103869464, LOC103851325, LOC103867140, LOC103872172, LOC103853247, LOC103849387, LOC103871175, LOC103839279, LOC103871119, LOC103844673, LOC103835375, LOC103832977
